MapMan bin: Protein homeostasis > proteolysis > metallopeptidase activities > FtsH endopeptidase activities > FtsH mitochondrial protease complexes > FtsH3/10 matrix-AAA protease heterodimers > component prohibitin
Species: Chlamydomonas reinhardtii
Database: MapMan bin assignment (PLAZA 5.0)
Identifier: 19.4.5.8.1.2.2
Parent bin: Protein homeostasis > proteolysis > metallopeptidase activities > FtsH endopeptidase activities > FtsH mitochondrial protease complexes > FtsH3/10 matrix-AAA protease heterodimers

Genes assigned to this bin (1):
- CHLRE_12g519350v5 (uncharacterized protein)
